EMBL GEMs Haemophilus paracuniculus CCUG 43573: Transport
Organism: Haemophilus paracuniculus CCUG 43573
60 reactions and 67 genes.
The model file names no subsystems; reactions are grouped by the subsystem or pathway that their identifiers have in BiGG, VMH, KEGG or MetaCyc, so a group may be only a fragment of its pathway.

1. 2 Phosphoglycolate transport inout via proton symport
   H+ [extracellular space] + 2-Phosphoglycolate [extracellular space] ⇌ 2-Phosphoglycolate [cytosol] + H+ [cytosol]

2. 4-hydroxy-L-threonine transport
   4-Hydroxy-L-threonine [extracellular space] ⇌ 4-Hydroxy-L-threonine [periplasm]
   Genes: WP_078236787.1

3. Adenosine transport in via proton symport
   Adenosine [extracellular space] + H+ [extracellular space] → Adenosine [cytosol] + H+ [cytosol]
   Genes: WP_078236633.1

4. L-arabinose transport via proton symport
   L-Arabinose [extracellular space] + H+ [extracellular space] ⇌ L-Arabinose [cytosol] + H+ [cytosol]

5. Cadminum transport out via antiport
   Cadmium [cytosol] + H+ [extracellular space] + Potassium [extracellular space] → H+ [cytosol] + Potassium [cytosol] + Cadmium [extracellular space]
   Genes: WP_078237536.1

6. Choline sulfate transport in via ABC system
   ATP [cytosol] + H2O [cytosol] + Choline sulfate [extracellular space] → ADP [cytosol] + H+ [cytosol] + Phosphate [cytosol] + Choline sulfate [cytosol]

7. Cytidine transport in via proton symport
   Cytidine [extracellular space] + H+ [extracellular space] → Cytidine [cytosol] + H+ [cytosol]
   Genes: WP_078236633.1

8. D-alanine transport via proton symport
   D-Alanine [extracellular space] + H+ [extracellular space] ⇌ D-Alanine [cytosol] + H+ [cytosol]
   Genes: WP_078236809.1

9. Iron (II) transport via ABC system
   ATP [cytosol] + H2O [cytosol] + Fe2+ [extracellular space] → ADP [cytosol] + Fe2+ [cytosol] + H+ [cytosol] + Phosphate [cytosol]
   Genes: WP_078236960.1

10. Ferric iron uptake, plasma membrane
   Fe3+ [extracellular space] → Fe3+ [cytosol]
   Genes: WP_078236171.1 and WP_078236882.1 and WP_078236883.1

11. Folate transport via proton simport
   H+ [extracellular space] + Folate [extracellular space] ⇌ H+ [cytosol] + Folate [cytosol]

12. D-fructose transport via PEP:Pyr PTS
   Phosphoenolpyruvate [cytosol] + D-Fructose [extracellular space] → D-Fructose 1-phosphate [cytosol] + Pyruvate [cytosol]
   Genes: WP_078236719.1 or (WP_078236187.1 and WP_078236189.1 and WP_078236367.1 and WP_078236368.1)

13. D-glucosamine transport via PEP:Pyr PTS
   Phosphoenolpyruvate [cytosol] + D-Glucosamine [extracellular space] → D-Glucosamine 6-phosphate [cytosol] + Pyruvate [cytosol]
   Genes: WP_078235587.1 and WP_078235589.1 and WP_078235592.1 and WP_078236367.1 and WP_078236368.1

14. D-gluconate transport via proton symport, reversible
   D-Gluconate [extracellular space] + H+ [extracellular space] ⇌ D-Gluconate [cytosol] + H+ [cytosol]
   Genes: WP_078237127.1 or WP_078237446.1

15. D-glucose transport via PEP:Pyr PTS
   Phosphoenolpyruvate [cytosol] + D-Glucose [extracellular space] → D-Glucose 6-phosphate [cytosol] + Pyruvate [cytosol]
   Genes: WP_078235587.1 and WP_078235589.1 and WP_078235592.1 and WP_078236367.1 and WP_078236368.1

16. L-glutamine transport via ABC system, EC 3.6.3.21
   ATP [cytosol] + H2O [cytosol] + L-Glutamine [extracellular space] → ADP [cytosol] + L-Glutamine [cytosol] + H+ [cytosol] + Phosphate [cytosol]
   Genes: (WP_078237162.1 and WP_078237163.1 and WP_078237164.1) or (WP_078237024.1 and WP_078237026.1 and WP_078237027.1 and WP_078237028.1)

17. L glutamate transport via proton symport  reversible
   L-Glutamate [extracellular space] + H+ [extracellular space] ⇌ L-Glutamate [cytosol] + H+ [cytosol]
   Genes: WP_078236246.1

18. Na+/glutamate symport
   L-Glutamate [extracellular space] + Sodium [extracellular space] → L-Glutamate [cytosol] + Sodium [cytosol]
   Genes: WP_078236246.1

19. Glycerol 3 phosphate transport in via proton symport
   Glycerol 3-phosphate [extracellular space] + H+ [extracellular space] → Glycerol 3-phosphate [cytosol] + H+ [cytosol]
   Genes: WP_078237389.1

20. Glycine betaine transport via proton symport, reversible
   Glycine betaine [extracellular space] + H+ [extracellular space] ⇌ Glycine betaine [cytosol] + H+ [cytosol]

21. Glycerol-3-phosphate : phosphate antiporter
   Phosphate [cytosol] + Glycerol 3-phosphate [extracellular space] → Glycerol 3-phosphate [cytosol] + Phosphate [extracellular space]
   Genes: WP_078237382.1 or WP_078237389.1

22. Hexadecanoate transport via proton symport
   H+ [extracellular space] + Hexadecanoate (n-C16:0) [extracellular space] → H+ [cytosol] + Hexadecanoate (n-C16:0) [cytosol]
   Genes: WP_078237275.1

23. Hexadecanoate transport via proton symport
   H+ [periplasm] + Hexadecanoate (n-C16:0) [periplasm] → H+ [cytosol] + Hexadecanoate (n-C16:0) [cytosol]
   Genes: WP_078237275.1

24. Indoleacetaldehyde transport  extracellular
   Indole 3 acetaldehyde [cytosol] ⇌ Indole 3 acetaldehyde [extracellular space]

25. L isoleucine reversible transport via proton symport
   H+ [extracellular space] + L-Isoleucine [extracellular space] ⇌ H+ [cytosol] + L-Isoleucine [cytosol]
   Genes: WP_078236638.1

26. Inositol transport in via proton symport
   H+ [extracellular space] + Myo-Inositol [extracellular space] ⇌ H+ [cytosol] + Myo-Inositol [cytosol]

27. L leucine reversible transport via proton symport
   H+ [extracellular space] + L-Leucine [extracellular space] ⇌ H+ [cytosol] + L-Leucine [cytosol]
   Genes: WP_078236638.1

28. Malate HNa lactate antiporter
   L-Lactate [cytosol] + Sodium [cytosol] + 2 H+ [extracellular space] + L-Malate [extracellular space] → 2 H+ [cytosol] + L-Malate [cytosol] + L-Lactate [extracellular space] + Sodium [extracellular space]
   Genes: WP_078236988.1

29. Na+/malate symporter
   L-Malate [extracellular space] + Sodium [extracellular space] → L-Malate [periplasm] + Sodium [periplasm]
   Genes: WP_078236933.1

30. MALTHPabc
   ATP [cytosol] + H2O [cytosol] + Maltoheptaose [extracellular space] → ADP [cytosol] + H+ [cytosol] + Maltoheptaose [cytosol] + Phosphate [cytosol]

31. MAN1P transport inout via proton symport
   H+ [extracellular space] + D-Mannose 1-phosphate [extracellular space] ⇌ H+ [cytosol] + D-Mannose 1-phosphate [cytosol]

32. D-mannose transport via PEP:Pyr PTS
   Phosphoenolpyruvate [cytosol] + D-Mannose [extracellular space] → D-Mannose 6-phosphate [cytosol] + Pyruvate [cytosol]
   Genes: WP_078235587.1 and WP_078235589.1 and WP_078235592.1 and WP_078236367.1 and WP_078236368.1

33. L-methionine transport via ABC system
   ATP [cytosol] + H2O [cytosol] + L-Methionine [extracellular space] → ADP [cytosol] + H+ [cytosol] + L-Methionine [cytosol] + Phosphate [cytosol]
   Genes: WP_078236088.1 and WP_078236089.1 and WP_078236092.1

34. NADH: quinone oxidoreductas, NQR-type
   4 H+ [cytosol] + Sodium [cytosol] + NADH [cytosol] + Ubiquinone-8 [cytosol] → NAD+ [cytosol] + Ubiquinol-8 [cytosol] + 3 H+ [periplasm] + Sodium [periplasm]
   Genes: WP_078236676.1 and WP_078236677.1 and WP_078236678.1 and WP_078236679.1 and WP_078236680.1 and WP_078236681.1

35. Sodium proton antiporter (H:NA is 2)
   Sodium [cytosol] + 2 H+ [extracellular space] → 2 H+ [cytosol] + Sodium [extracellular space]
   Genes: WP_078235668.1 or WP_078236807.1

36. Nickel transport via ABC system, EC 3.6.3.24
   ATP [cytosol] + H2O [cytosol] + Nickel [extracellular space] → ADP [cytosol] + H+ [cytosol] + Nickel [cytosol] + Phosphate [cytosol]

37. Octadecanoate transport via proton symport
   H+ [extracellular space] + Octadecanoate (n-C18:0) [extracellular space] → H+ [cytosol] + Octadecanoate (n-C18:0) [cytosol]
   Genes: WP_078237275.1

38. Octadecanoate transport via proton symport
   H+ [periplasm] + Octadecanoate (n-C18:0) [periplasm] → H+ [cytosol] + Octadecanoate (n-C18:0) [cytosol]
   Genes: WP_078237049.1

39. Octadecenoate transport via proton symport
   H+ [periplasm] + Octadecenoate (n-C18:1) [periplasm] → H+ [cytosol] + Octadecenoate (n-C18:1) [cytosol]
   Genes: WP_078237049.1

40. Putrescine transport via ABC system, EC 3.6.3.31
   ATP [cytosol] + H2O [cytosol] + Putrescine [extracellular space] → ADP [cytosol] + H+ [cytosol] + Phosphate [cytosol] + Putrescine [cytosol]
   Genes: WP_078236273.1 and WP_078236489.1 and WP_078236490.1 and WP_078236491.1

41. Agmatine/putrescine antiporter (periplasm)
   Putrescine [cytosol] + Agmatine [periplasm] ⇌ Agmatine [cytosol] + Putrescine [periplasm]

42. QUINtex
   Quinate [extracellular space] ⇌ Quinate [periplasm]

43. Raffinose transport in via proton symport
   H+ [extracellular space] + Raffinose [extracellular space] → H+ [cytosol] + Raffinose [cytosol]

44. D-ribose transport via ABC system, EC 3.6.3.17
   ATP [cytosol] + H2O [cytosol] + D-Ribose [extracellular space] → ADP [cytosol] + H+ [cytosol] + Phosphate [cytosol] + D-Ribose [cytosol]
   Genes: WP_078236546.1 and WP_078236547.1 and WP_078236548.1 and WP_078236549.1

45. Ferredoxin:NAD oxidoreductase ( 2 protons traslocation)
   3 H+ [cytosol] + NAD+ [cytosol] + Ferredoxin (reduced form 4:2) [cytosol] → NADH [cytosol] + 2 H+ [extracellular space] + Ferredoxin (oxidized form 4:2) [cytosol]
   Genes: WP_078236256.1 and WP_078236257.1 and WP_078236258.1 and WP_078236260.1 and WP_078236261.1 and WP_078236263.1

46. L serine reversible transport via proton symport
   H+ [extracellular space] + L-Serine [extracellular space] ⇌ H+ [cytosol] + L-Serine [cytosol]
   Genes: WP_078236265.1

47. Spermidine transport via ABC system, EC 3.6.3.31
   ATP [cytosol] + H2O [cytosol] + Spermidine [extracellular space] → ADP [cytosol] + H+ [cytosol] + Phosphate [cytosol] + Spermidine [cytosol]
   Genes: WP_078236273.1 and WP_078236489.1 and WP_078236490.1 and WP_078236491.1

48. Sulfur diffusion
   Sulfur [extracellular space] ⇌ Sulfur [cytosol]
   Genes: none (spontaneous)

49. Succinate efflux via proton symport
   H+ [cytosol] + Succinate [cytosol] → H+ [extracellular space] + Succinate [extracellular space]

50. Sucrose transport via PEP:Pyr PTS
   Phosphoenolpyruvate [cytosol] + Sucrose [extracellular space] → Pyruvate [cytosol] + Sucrose 6-phosphate [cytosol]
   Genes: WP_078237500.1

51. Thiamine transport via ABC system
   ATP [cytosol] + H2O [cytosol] + Thiamin [extracellular space] → ADP [cytosol] + H+ [cytosol] + Phosphate [cytosol] + Thiamin [cytosol]
   Genes: WP_078236577.1 and WP_078236578.1 and WP_078236591.1

52. Thymidine transport in via proton symport
   H+ [extracellular space] + Thymidine [extracellular space] → H+ [cytosol] + Thymidine [cytosol]
   Genes: WP_078236633.1

53. Tetradecanoate transport via proton symport
   H+ [extracellular space] + Tetradecanoate (n-C14:0) [extracellular space] → H+ [cytosol] + Tetradecanoate (n-C14:0) [cytosol]
   Genes: WP_078237275.1

54. L tyrosine reversible transport via proton symport
   H+ [extracellular space] + L-Tyrosine [extracellular space] ⇌ H+ [cytosol] + L-Tyrosine [cytosol]
   Genes: WP_078236881.1

55. Uracil transport in via proton symport
   H+ [extracellular space] + Uracil [extracellular space] → H+ [cytosol] + Uracil [cytosol]
   Genes: WP_078236157.1

56. L valine reversible transport via proton symport
   H+ [extracellular space] + L-Valine [extracellular space] ⇌ H+ [cytosol] + L-Valine [cytosol]
   Genes: WP_078236638.1

57. Xanthine transport in via proton symport
   H+ [extracellular space] + Xanthine [extracellular space] → H+ [cytosol] + Xanthine [cytosol]
   Genes: WP_078236652.1

58. Zinc transport out via antiport
   Zinc [cytosol] + H+ [extracellular space] + Potassium [extracellular space] → H+ [cytosol] + Potassium [cytosol] + Zinc [extracellular space]
   Genes: WP_078237536.1

59. Formate transport in via proton symport
   Formate [extracellular space] + H+ [extracellular space] → Formate [cytosol] + H+ [cytosol]
   Genes: WP_078235582.1

60. Formate transport via diffusion
   Formate [cytosol] → Formate [extracellular space]
   Genes: WP_078235582.1